Organism: Frigidibacter albus. Proteins placed by automatic annotation (unreviewed entries).

Member: UDP-glucose 4-epimerase (EC 5.1.3.2). Genes: galE (GS660_10960, A0A6L8VJ62)
  UDP-alpha-D-glucose = UDP-alpha-D-galactose [RHEA:22168]

Pathway: galactose metabolism (carbohydrate metabolism) in Frigidibacter albus.
